KBase model GCF_000209655.1: Benzoate degradation
Organism: Pusillimonas sp. T7-7
3 reactions and 4 genes.
The model file names no subsystems; reactions are grouped by the subsystem or pathway that their identifiers have in BiGG, VMH, KEGG or MetaCyc, so a group may be only a fragment of its pathway.

1. (S)-3-Hydroxybutanoyl-CoA:NADP+ oxidoreductase, EC 1.1.1.157
   NADP + (S)-3-Hydroxybutyryl-CoA <=> NADPH + H+ + Acetoacetyl-CoA  (cytosol)
   Genes: PT7_RS02005 and PT7_RS01835
   KEGG R01976

2. 4-Carboxymuconolactone carboxy-lyase, EC 4.1.1.44
   H+ + 4-Carboxymuconolactone => CO2 + 3-oxoadipate-enol-lactone  (cytosol)
   Genes: PT7_RS04550
   KEGG R03470

3. 2-Carboxy-2,5-dihydro-5-oxofuran-2-acetate lyase (decyclizing), EC 5.5.1.2
   4-Carboxymuconolactone <=> H+ + 3-Carboxy-cis,cis-muconate  (cytosol)
   Genes: PT7_RS00510
   KEGG R03307

Genes: PT7_RS02005, PT7_RS01835, PT7_RS04550, PT7_RS00510